Organism: Oceanisphaera profunda. Proteins placed by automatic annotation (unreviewed entries).

Sub-pathway: CDP-diacylglycerol from sn-glycerol 3-phosphate
Step 2 of 3: 1-acylglycerol-3-phosphate O-acyltransferase (EC 2.3.1.51). Genes: CBP31_09875 (A0A1Y0D5S3)
  a 1-acyl-sn-glycero-3-phosphate + an acyl-CoA = a 1,2-diacyl-sn-glycero-3-phosphate + CoA [RHEA:19709]
Step 3 of 3: phosphatidate cytidylyltransferase (EC 2.7.7.41). Genes: CBP31_05355 (A0A1Y0D3M2), CBP31_03220 (A0A1Y0D8P4)
  a 1,2-diacyl-sn-glycero-3-phosphate + CTP + H(+) = a CDP-1,2-diacyl-sn-glycerol + diphosphate [RHEA:16229]

Pathway: CDP-diacylglycerol biosynthesis (phospholipid metabolism) in Oceanisphaera profunda.
